A KEGG organism pathway
Organism: Pseudomonas serboccidentalis (Prokaryotes > Bacteria > other Gammaproteobacteria > Pseudomonas)
The steps and any description are KEGG's general ones. This genome's genes are matched to them by orthology.
Only part of this genome's gene assignments is listed here.

Interactions and regulation (reference wiring, genes placed by orthology)
- pfkB is linked to beta-D-Fructose 1,6-bisphosphate (relation type not given).
- N-Acetyl-D-glucosamine is linked to nagE (relation type not given).
- nagE is linked to N-Acetyl-D-glucosamine 6-phosphate (relation type not given).
- Nitrogen is linked to ptsN (relation type not given).

Genes
- pfkB (NN484_00570): 1-phosphofructokinase [K00882; EC 2.7.1.56]
- nagE (NN484_01605): N-acetylglucosamine PTS system EIICBA or EIICB component [K02804; EC 2.7.1.193]
- ptsN (NN484_00895): nitrogen PTS system EIIA component [K02806; EC 2.7.1.-]
- ptsP (NN484_05175): phosphotransferase system, enzyme I, PtsP [K08484; EC 2.7.3.9]
- ptsP (NN484_00565): multiphosphoryl transfer protein [K23993; EC 2.7.3.9, 2.7.1.202]
- ptsP (NN484_01610): multiphosphoryl transfer protein [K23993; EC 2.7.3.9, 2.7.1.202]

The pathway described above: Phosphotransferase system (PTS) - Pseudomonas serboccidentalis
KEGG pathway plis02060
Class: Environmental Information Processing > Membrane transport
